MapMan bin: Multi-process regulation > G-protein-dependent signalling > heterotrimeric G-protein complex
Species: Quercus lobata
Database: MapMan bin assignment (PLAZA 5.0)
Identifier: 27.9.2
Parent bin: Multi-process regulation > G-protein-dependent signalling
Child terms with annotated genes: Multi-process regulation > G-protein-dependent signalling > heterotrimeric G-protein complex > non-canonical component alpha (XLG) (7); Multi-process regulation > G-protein-dependent signalling > heterotrimeric G-protein complex > component beta (1); Multi-process regulation > G-protein-dependent signalling > heterotrimeric G-protein complex > component gamma (5)

Multi-process regulation > G-protein-dependent signalling > heterotrimeric G-protein complex > non-canonical component alpha (XLG) (7):
LOC115963622 LOC115972504 QL11p039287 QL11p039299 QL11p039329 XLG1 XLG3

Multi-process regulation > G-protein-dependent signalling > heterotrimeric G-protein complex > component beta (1):
AGB1

Multi-process regulation > G-protein-dependent signalling > heterotrimeric G-protein complex > component gamma (5):
QL06p000522, LOC115969951, QL11p000998, QL05p003994, GG1
